Organism: Bartonella callosciuri. Proteins placed by automatic annotation (unreviewed entries).

Member: L-erythrulose-1-phosphate isomerase (EC 5.3.1.33). Genes: tpiA (HNQ69_001420, A0A840NWH8)
  L-erythrulose 1-phosphate = D-erythrulose 4-phosphate [RHEA:49588]

Pathway: erythritol degradation (carbohydrate metabolism) in Bartonella callosciuri.
